# Drug metabolism - cytochrome P450 - Enhydra lutris kenyoni (northern sea otter)
KEGG pathway elk00982
Organism: Enhydra lutris kenyoni (northern sea otter) (Eukaryotes > Animals > Mammals > Carnivora)
Derived from the reference map by orthology, which does not show that the pathway is active here.
Class: Metabolism > Xenobiotics biodegradation and metabolism

Reactions:
- Morphine (BAN) => Morphine-3-glucuronide. Morphine + UDP-glucuronate <=> Morphine-3-glucuronide + UDP (R08262, EC 2.4.1.17). Catalysed by glucuronosyltransferase: 111148968, 111148985, 111160562, 111149084.
- Morphine (BAN) => Morphine-6-glucuronide. Morphine + UDP-glucuronate <=> Morphine-6-glucuronide + UDP (R08263, EC 2.4.1.17). Catalysed by glucuronosyltransferase: 111148968, 111148985, 111160562, 111149084.
- Codeine (USP) => Codeine-6-glucuronide. UDP-glucuronate + Codeine <=> UDP + Codeine-6-glucuronide (R08261, EC 2.4.1.17). Catalysed by glucuronosyltransferase: 111148968, 111148985, 111160562, 111149084.
- Tamoxifen (INN) => Tamoxifen N-oxide. Tamoxifen + Oxygen + NADPH + H+ <=> Tamoxifen N-oxide + NADP+ + H2O (R08266, EC 1.14.13.8). Catalysed by dimethylaniline monooxygenase (N-oxide forming) / hypotaurine monooxygenase: FMO1 (111150806), 111150814, FMO4 (111150843), 111150857, FMO5 (111161999), FMO2 (111150662), 111151178.
- Aldophosphamide => 4-Glutathionyl cyclophosphamide. Aldophosphamide + Glutathione <=> 4-Glutathionyl cyclophosphamide + H2O (R08280, EC 2.5.1.18). Catalysed by glutathione S-transferase: 111142465, 111142466, 111145156, 111145196, 111142554, 111152231, 111143242, 111144914, 111152273, 111152274, 111152337, GSTT2B (111142607), 111142618, 111142156, 111149277, MGST3 (111151007), 111143069; prostaglandin-H2 D-isomerase / glutathione transferase: 111157708; glutathione S-transferase kappa 1: GSTK1 (111152081); glutathione S-transferase P: 111149481, 111149482.
- Aldophosphamide => Alcophosphamide. Aldophosphamide + NADH + H+ <=> Alcophosphamide + NAD+ (R08281, EC 1.1.1.1). Catalysed by S-(hydroxymethyl)glutathione dehydrogenase / alcohol dehydrogenase: 111153791; alcohol dehydrogenase 1/7: 111155163; alcohol dehydrogenase 4: 111152728.
- Aldophosphamide => Carboxyphosphamide. Aldophosphamide + NAD+ + H2O <=> Carboxyphosphamide + NADH + H+ (R08282, EC 1.2.1.5). Catalysed by aldehyde dehydrogenase (NAD(P)+): ALDH3A1 (111139223), 111149679, 111150009.
- Aldophosphamide => Carboxyphosphamide. Aldophosphamide + NADP+ + H2O <=> Carboxyphosphamide + NADPH + H+ (R08283, EC 1.2.1.5). Catalysed by aldehyde dehydrogenase (NAD(P)+): ALDH3A1, 111149679, 111150009.
- Lidocaine (JP19/USP/INN) => Monoethylglycinexylidide. Lidocaine <=> Monoethylglycinexylidide (R08293, EC 1.14.14.1). Catalysed by cytochrome P450 family 1 subfamily A2: 111153221.
- Lidocaine (JP19/USP/INN) => 3-Hydroxylidocaine. Lidocaine + NADPH + Oxygen + H+ <=> 3-Hydroxylidocaine + NADP+ + H2O (R08294, EC 1.14.14.1). Catalysed by cytochrome P450 family 1 subfamily A2: 111153221.
- Felbamate (USPINN) => p-Hydroxyfelbamate. Felbamate + NADPH + H+ + Oxygen <=> p-Hydroxyfelbamate + NADP+ + H2O (R08303, EC 1.14.14.-). Catalysed by cytochrome P450 family 2 subfamily E1: 111145414.
- Felbamate (USPINN) => 2-Hydroxyfelbamate. Felbamate + NADPH + H+ + Oxygen <=> 2-Hydroxyfelbamate + NADP+ + H2O (R08304, EC 1.14.14.-). Catalysed by cytochrome P450 family 2 subfamily E1: 111145414.
- 2-Phenyl-1,3-propanediol monocarbamate => 3-Carbamoyl-2-phenylpropionaldehyde. 2-Phenyl-1,3-propanediol monocarbamate + NAD+ <=> 3-Carbamoyl-2-phenylpropionaldehyde + NADH + H+ (R08306, EC 1.1.1.1). Catalysed by S-(hydroxymethyl)glutathione dehydrogenase / alcohol dehydrogenase: 111153791; alcohol dehydrogenase 1/7: 111155163; alcohol dehydrogenase 4: 111152728.
- 3-Carbamoyl-2-phenylpropionaldehyde => 3-Carbamoyl-2-phenylpropionic acid. 3-Carbamoyl-2-phenylpropionaldehyde + NAD+ + H2O <=> 3-Carbamoyl-2-phenylpropionic acid + NADH + H+ (R08307, EC 1.2.1.5). Catalysed by aldehyde dehydrogenase (NAD(P)+): ALDH3A1, 111149679, 111150009.
- 4-Hydroxy-5-phenyltetrahydro-1,3-oxazin-2-one => 5-Phenyl-1,3-oxazinane-2,4-dione. 4-Hydroxy-5-phenyltetrahydro-1,3-oxazin-2-one + NAD+ <=> 5-Phenyl-1,3-oxazinane-2,4-dione + NADH + H+ (R08310, EC 1.1.1.1). Catalysed by S-(hydroxymethyl)glutathione dehydrogenase / alcohol dehydrogenase: 111153791; alcohol dehydrogenase 1/7: 111155163; alcohol dehydrogenase 4: 111152728.
- Didemethylcitalopram => Citalopram aldehyde. Didemethylcitalopram + H2O + Oxygen <=> Citalopram aldehyde + Ammonia + Hydrogen peroxide (R08348, EC 1.4.3.4). Catalysed by monoamine oxidase: 111150422, 111150485.
- Citalopram aldehyde => Citalopram propionic acid. Citalopram aldehyde + H2O + Oxygen <=> Citalopram propionic acid + Hydrogen peroxide (R08349, EC 1.2.3.1). Catalysed by aldehyde oxidase: 111141059, 111142784, 111153602.
- Demethylcitalopram => Citalopram aldehyde. Demethylcitalopram + Oxygen + H2O <=> Citalopram aldehyde + Methylamine + Hydrogen peroxide (R08347, EC 1.4.3.4). Catalysed by monoamine oxidase: 111150422, 111150485.
- Citalopram (USP/INN) => Citalopram aldehyde. Citalopram + Oxygen + H2O <=> Citalopram aldehyde + Dimethylamine + Hydrogen peroxide (R08346, EC 1.4.3.4). Catalysed by monoamine oxidase: 111150422, 111150485.

Compounds on the reference map, across all species:
Acrolein; Morphine; Hydroxytamoxifen; Codeine; Chloroacetaldehyde; Carbamazepine; Ifosfamide; Lidocaine; Tamoxifen; Methadone; Valproic acid; Oxcarbazepine; 10-Hydroxycarbazepine; Dihydroxycarbazepine; Carbamazepine-10,11-epoxide; Felbamate; Citalopram; 4-Hydroxycyclophosphamide; 4-Ketocyclophosphamide; Aldophosphamide; Carboxyphosphamide; Phosphoramide mustard; Cyclophosphamide; Levomethadyl acetate; 2,6-Dimethylaniline; 4-Glutathionyl cyclophosphamide; Normorphine; alpha-Hydroxytamoxifen; Tamoxifen N-oxide; N-Desmethyltamoxifen; Endoxifen; N,N-Didesmethyltamoxifen; alpha-Hydroxy-N-desmethyltamoxifen; Dechloroethylcyclophosphamide; Alcophosphamide; Nornitrogen mustard; 4-Hydroxyifosfamide; 4-Ketoifosfamide; 2-Dechloroethylifosfamide; Aldoifosfamide; Carboxyifosfamide; Alcoifosfamide; Isophosphoramide mustard; 3-Hydroxylidocaine; Monoethylglycinexylidide; Glycinexylidide; 4-Hydroxy-2,6-dimethylaniline; 2-Amino-3-methylbenzoate; 3-Hydroxymonoethylglycinexylidide; Norcodeine; Codeine-6-glucuronide; Morphine-6-glucuronide; 2-Hydroxyfelbamate; p-Hydroxyfelbamate; 2-Phenyl-1,3-propanediol monocarbamate; 3-Carbamoyl-2-phenylpropionaldehyde; 3-Carbamoyl-2-phenylpropionic acid; Atropaldehyde; 4-Hydroxy-5-phenyltetrahydro-1,3-oxazin-2-one; 5-Phenyl-1,3-oxazinane-2,4-dione; 2-Hydroxycarbamazepine; 3-Hydroxycarbamazepine; 2,3-Dihydroxycarbamazepine; 2-Hydroxyiminostilbene; 2H-Dibenz[b,f]azepin-2-one; Carbamazepine-o-quinone; Citalopram N-oxide; Demethylcitalopram; Didemethylcitalopram; Citalopram propionic acid; Citalopram aldehyde; Morphine-3-glucuronide; 2-n-Propyl-4-pentenoic acid; 4-Hydroxyvalproic acid; 5-Hydroxyvalproic acid; 3-Hydroxyvalproic acid; 3-Oxovalproic acid; 2-n-Propyl-2-pentenoic acid; 2-n-Propyl-3-pentenoic acid; 2-n-Propyl-4-oxopentanoic acid; 2-Propyl-2,4-pentadienoic acid; 2-Propylsuccinic acid; 2-Propylglutaric acid; 2-Ethylidene-1,5-dimethyl-3,3-diphenylpyrrolidine; 2-Ethyl-5-methyl-3,3-diphenyl-1-pyrroline; L-alpha-Acetyl-N-normethadol; L-alpha-Acetyl-N,N-dinormethadol
